Hydrogen sulfide biosynthesis in Fulvimarina manganoxydans

Class: Sulfur metabolism. Proteins placed by automatic annotation (unreviewed entries).

Sub-pathway: sulfite from sulfate
Step 1 of 3: sulfate adenylyltransferase (EC 2.7.7.4). Genes: cysD (SAMN06297251_10656, A0A1W2BCH2)
  sulfate + ATP + H(+) = adenosine 5'-phosphosulfate + diphosphate [RHEA:18133]
Step 1 of 3: sulfate adenylyltransferase (EC 2.7.7.4); adenylyl-sulfate kinase (EC 2.7.1.25). Genes: cysN (SAMN06297251_10657, A0A1W2BCI7)
  sulfate + ATP + H(+) = adenosine 5'-phosphosulfate + diphosphate [RHEA:18133]
  adenosine 5'-phosphosulfate + ATP = 3'-phosphoadenylyl sulfate + ADP + H(+) [RHEA:24152]
